L-methionine biosynthesis via de novo pathway in Sphingobium cloacae

Class: Amino-acid biosynthesis. Proteins placed by automatic annotation (unreviewed entries).

Sub-pathway: L-homocysteine from O-succinyl-L-homoserine
Step 1 of 1. Genes: metZ (SCLO_1004990, A0A1E1EZ49)
  O-succinyl-L-homoserine + hydrogen sulfide = L-homocysteine + succinate [RHEA:27826]

Sub-pathway: L-homoserine from L-aspartate
Step 1 of 3: aspartate kinase (EC 2.7.2.4). Genes: SCLO_1015030 (A0A1E1F200)
  L-aspartate + ATP = 4-phospho-L-aspartate + ADP [RHEA:23776]
Step 2 of 3: aspartate-semialdehyde dehydrogenase (EC 1.2.1.11). Genes: asd (SCLO_1006820, A0A1E1EZS3)
  L-aspartate 4-semialdehyde + phosphate + NADP(+) = 4-phospho-L-aspartate + NADPH + H(+) [RHEA:24284]

Sub-pathway: O-acetyl-L-homoserine from L-homoserine
Step 1 of 1: homoserine O-acetyltransferase (EC 2.3.1.31). Genes: metXA (SCLO_1021350, A0A1E1F3T7)
  L-homoserine + acetyl-CoA = O-acetyl-L-homoserine + CoA [RHEA:13701]

Not placed at a step:
Other members. Genes: SCLO_1017130 (A0A1E1F2K3)
